# Ribosome biogenesis in eukaryotes - Aquiluna sp. KACHI24
KEGG pathway aqk03008
Organism: Aquiluna sp. KACHI24 (Prokaryotes > Bacteria > Actinomycetota > Aquiluna)
Genes are placed on KEGG's reference pathway by orthology. The organism may not use every step.
Only part of this genome's gene assignments is listed here.
Class: Genetic Information Processing > Translation

Ribosomes are the cellular factories responsible for making proteins. In eukaryotes, ribosome biogenesis involves the production and correct assembly of four rRNAs and about 80 ribosomal proteins. It requires hundreds of factors not present in the mature particle. In the absence of these proteins, ribosome biogenesis is stalled and cell growth is terminated even under optimal growth conditions. The primary pre-rRNA transcript is assembled into the 90S pre-ribosome, which contains both 40S and 60S assembly factors. Within this complex, the pre-rRNA is cleaved. pre-60S ribosomes are subjected to several sequential processing steps in the nucleoplasm involving numerous assembly intermediates before it is exported to the cytoplasm and matured into the 60S ribosomal subunit. The pre-40S ribosome is matured to the small ribosomal subunit in the cytoplasm by cleavage.

## Genes
- rnc (AKACHI_08620): ribonuclease III [K03685; EC 3.1.26.3]
- orn (AKACHI_08190): oligoribonuclease [K13288; EC 3.1.-.-]
